Organism: Rhodotorula toruloides. Proteins placed by automatic annotation (unreviewed entries).

Other members. Genes: FGENESH: predicted gene_10.293 (BN2166_0054560, A0A0K3CM97)

Pathway: L-alanine degradation via transaminase pathway (amino-acid degradation) in Rhodotorula toruloides.
